Organism: Oropetium thomaeum
Source: PlantRegMap
Method: promoter motif matches that lie in conserved elements or pass the FunTFBS conservation filter

Targets with a functional binding site (FunTFBS) (42):
Oropetium_20150105_27467, Oropetium_20150105_00987, Oropetium_20150105_15461, Oropetium_20150105_14676, Oropetium_20150105_20644, Oropetium_20150105_15741, Oropetium_20150105_05554, Oropetium_20150105_23590, Oropetium_20150105_26612, Oropetium_20150105_07646, Oropetium_20150105_18371, Oropetium_20150105_14297, Oropetium_20150105_13236, Oropetium_20150105_03477, Oropetium_20150105_15462, Oropetium_20150105_10031, Oropetium_20150105_07167, Oropetium_20150105_09876, Oropetium_20150105_15716, Oropetium_20150105_16517, Oropetium_20150105_25795, Oropetium_20150105_12821, Oropetium_20150105_06765, Oropetium_20150105_10911, Oropetium_20150105_18256,
Oropetium_20150105_19380, Oropetium_20150105_25478, Oropetium_20150105_20477, Oropetium_20150105_20508, Oropetium_20150105_12657, Oropetium_20150105_15280, Oropetium_20150105_21676, Oropetium_20150105_20272, Oropetium_20150105_20897, Oropetium_20150105_09545, Oropetium_20150105_11254, Oropetium_20150105_21571, Oropetium_20150105_13784, Oropetium_20150105_27016, Oropetium_20150105_03293, Oropetium_20150105_22592, Oropetium_20150105_22593

Targets with a motif in a conserved element (98):
Oropetium_20150105_24684, Oropetium_20150105_05863, Oropetium_20150105_22867, Oropetium_20150105_04842, Oropetium_20150105_21915, Oropetium_20150105_01966, Oropetium_20150105_07960, Oropetium_20150105_24863, Oropetium_20150105_17381, Oropetium_20150105_18857, Oropetium_20150105_26600, Oropetium_20150105_08022, Oropetium_20150105_25813, Oropetium_20150105_09631, Oropetium_20150105_13555, Oropetium_20150105_19299, Oropetium_20150105_26515, Oropetium_20150105_27628, Oropetium_20150105_20571, Oropetium_20150105_02289, Oropetium_20150105_11470, Oropetium_20150105_21204, Oropetium_20150105_18374, Oropetium_20150105_15734, Oropetium_20150105_02955,
Oropetium_20150105_00227, Oropetium_20150105_21636, Oropetium_20150105_20628, Oropetium_20150105_00539, Oropetium_20150105_10596, Oropetium_20150105_16647, Oropetium_20150105_27088, Oropetium_20150105_21178, Oropetium_20150105_20020, Oropetium_20150105_24842, Oropetium_20150105_20078, Oropetium_20150105_06043, Oropetium_20150105_03094, Oropetium_20150105_21637, Oropetium_20150105_07183, Oropetium_20150105_13532, Oropetium_20150105_17956, Oropetium_20150105_01579, Oropetium_20150105_04777, Oropetium_20150105_00238, Oropetium_20150105_18631, Oropetium_20150105_20448, Oropetium_20150105_16636, Oropetium_20150105_16646, Oropetium_20150105_24841,
Oropetium_20150105_18841, Oropetium_20150105_16992, Oropetium_20150105_03735, Oropetium_20150105_12357, Oropetium_20150105_06033, Oropetium_20150105_08318, Oropetium_20150105_28038, Oropetium_20150105_21635, Oropetium_20150105_16441, Oropetium_20150105_08319, Oropetium_20150105_07050, Oropetium_20150105_14814, Oropetium_20150105_18643, Oropetium_20150105_01730, Oropetium_20150105_17840, Oropetium_20150105_27218, Oropetium_20150105_06452, Oropetium_20150105_25372, Oropetium_20150105_16516, Oropetium_20150105_15042, Oropetium_20150105_15986, Oropetium_20150105_01486, Oropetium_20150105_21431, Oropetium_20150105_03188, Oropetium_20150105_16993,
Oropetium_20150105_05954, Oropetium_20150105_22641, Oropetium_20150105_27425, Oropetium_20150105_03635, Oropetium_20150105_20611, Oropetium_20150105_08080, Oropetium_20150105_22321, Oropetium_20150105_01241, Oropetium_20150105_05872, Oropetium_20150105_23037, Oropetium_20150105_25371, Oropetium_20150105_25809, Oropetium_20150105_14995, Oropetium_20150105_05918, Oropetium_20150105_01355, Oropetium_20150105_26543, Oropetium_20150105_22866, Oropetium_20150105_20234, Oropetium_20150105_27219, Oropetium_20150105_09142, Oropetium_20150105_01152, Oropetium_20150105_10888, Oropetium_20150105_27563

Regulon: Oropetium_20150105_14284 targets
